A KEGG organism pathway
Organism: Panthera pardus (leopard) (Eukaryotes > Animals > Mammals > Carnivora)
Genes are placed on KEGG's reference pathway by orthology. The organism may not use every step.

Reaction sequence 1:
Step 1: beta-D-Glucose 6-phosphate => D-Glucono-1,5-lactone 6-phosphate. beta-D-Glucose 6-phosphate + NADP+ <=> D-Glucono-1,5-lactone 6-phosphate + NADPH + H+ (R02736, EC 1.1.1.363, 1.1.1.49). Catalysed by glucose-6-phosphate 1-dehydrogenase: 109261144, G6PD (109261146); hexose-6-phosphate dehydrogenase: H6PD (109274062). Alternatively: beta-D-Glucose 6-phosphate + NAD+ <=> D-Glucono-1,5-lactone 6-phosphate + NADH + H+ (R10907, EC 1.1.1.363). Catalysed by glucose-6-phosphate 1-dehydrogenase: 109261144, G6PD.
Step 2: D-Glucono-1,5-lactone 6-phosphate => 6-Phospho-D-gluconate. D-Glucono-1,5-lactone 6-phosphate + H2O <=> 6-Phospho-D-gluconate (R02035, EC 3.1.1.31). Catalysed by 6-phosphogluconolactonase: PGLS (109247583); hexose-6-phosphate dehydrogenase: H6PD.
Step 3: 6-Phospho-D-gluconate => D-Ribulose 5-phosphate. 6-Phospho-D-gluconate + NADP+ <=> D-Ribulose 5-phosphate + CO2 + NADPH + H+ (R01528, EC 1.1.1.44). Catalysed by 6-phosphogluconate dehydrogenase: PGD (109274092). Alternatively: 6-Phospho-D-gluconate + NAD+ <=> D-Ribulose 5-phosphate + CO2 + NADH + H+ (R10221, EC 1.1.1.343). Catalysed by 6-phosphogluconate dehydrogenase: PGD.
Step 4: D-Ribulose 5-phosphate <=> D-Xylulose 5-phosphate (R01529, EC 5.1.3.1). Catalysed by ribulose-phosphate 3-epimerase: RPE (109265133).
Step 5: From the product of step 3: D-Ribulose 5-phosphate <=> D-Ribose 5-phosphate. D-Ribose 5-phosphate <=> D-Ribulose 5-phosphate (R01056, EC 5.3.1.6). Catalysed by ribose 5-phosphate isomerase A: RPIA (109264340).
Step 6: D-Ribose 5-phosphate + D-Xylulose 5-phosphate <=> Sedoheptulose 7-phosphate + D-Glyceraldehyde 3-phosphate. Sedoheptulose 7-phosphate + D-Glyceraldehyde 3-phosphate <=> D-Ribose 5-phosphate + D-Xylulose 5-phosphate (R01641, EC 2.2.1.1). Catalysed by transketolase: TKT (109247927), TKTL1 (109259874), TKTL2 (109262455).
Step 7: Sedoheptulose 7-phosphate + D-Glyceraldehyde 3-phosphate <=> D-Erythrose 4-phosphate + D-Fructose 6-phosphate (R08575, EC 2.2.1.2). Catalysed by transaldolase: TALDO1 (109259812).
Step 8: D-Erythrose 4-phosphate + D-Xylulose 5-phosphate <=> D-Fructose 6-phosphate + D-Glyceraldehyde 3-phosphate. D-Fructose 6-phosphate + D-Glyceraldehyde 3-phosphate <=> D-Erythrose 4-phosphate + D-Xylulose 5-phosphate (R01067, EC 2.2.1.1). Catalysed by transketolase: TKT, TKTL1, TKTL2.
Step 9: D-Fructose 6-phosphate <=> alpha-D-Glucose 6-phosphate. alpha-D-Glucose 6-phosphate <=> D-Fructose 6-phosphate (R13199, EC 5.3.1.9). Catalysed by glucose-6-phosphate isomerase: GPI (109251617).
Step 10: alpha-D-Glucose 6-phosphate <=> beta-D-Glucose 6-phosphate (R02739, EC 5.3.1.9). Catalysed by glucose-6-phosphate isomerase: GPI.

Further reactions:
D-Fructose 6-phosphate => D-Fructose 1,6-bisphosphate. ATP + D-Fructose 6-phosphate <=> ADP + D-Fructose 1,6-bisphosphate (R00756, EC 2.7.1.11). Catalysed by 6-phosphofructokinase 1: PFKM (109249031), PFKL (109256938), PFKP (109273803).
D-Fructose 1,6-bisphosphate <=> D-Glyceraldehyde 3-phosphate. D-Fructose 1,6-bisphosphate <=> Glycerone phosphate + D-Glyceraldehyde 3-phosphate (R01068, EC 4.1.2.13). Catalysed by fructose-bisphosphate aldolase, class I: ALDOC (109251851), ALDOA (109261348), 109262924, ALDOB (109270059).
D-Ribose 5-phosphate <=> 5-Phospho-alpha-D-ribose 1-diphosphate. ATP + D-Ribose 5-phosphate <=> AMP + 5-Phospho-alpha-D-ribose 1-diphosphate (R01049, EC 2.7.6.1). Catalysed by ribose-phosphate pyrophosphokinase: PRPS2 (109248291), PRPS1 (109258681), PRPS1L1 (109263793).
D-Fructose 1,6-bisphosphate => D-Fructose 6-phosphate. D-Fructose 1,6-bisphosphate + H2O <=> D-Fructose 6-phosphate + Orthophosphate (R00762, EC 3.1.3.11). Catalysed by fructose-1,6-bisphosphatase I: FBP1 (109251666), FBP2 (109251668).
alpha-D-Glucose 6-phosphate <=> beta-D-Fructose 6-phosphate (R02740, EC 5.3.1.9). Catalysed by glucose-6-phosphate isomerase: GPI.
D-Gluconic acid => 6-Phospho-D-gluconate. ATP + D-Gluconic acid <=> ADP + 6-Phospho-D-gluconate (R01737, EC 2.7.1.12). Catalysed by gluconokinase: IDNK (109251721).
D-Glycerate => 2-Phospho-D-glycerate. D-Glycerate + ATP <=> 2-Phospho-D-glycerate + ADP (R08572, EC 2.7.1.165). Catalysed by glycerate 2-kinase: GLYCTK (109247901).
D-Glucono-1,5-lactone => D-Gluconic acid. D-Glucono-1,5-lactone + H2O <=> D-Gluconic acid (R01519, EC 3.1.1.17). Catalysed by gluconolactonase: RGN (109248164).
D-Ribose <=> D-Ribose 5-phosphate. ATP + D-Ribose <=> ADP + D-Ribose 5-phosphate (R01051, EC 2.7.1.15). Catalysed by ribokinase: RBKS (109266587).
alpha-D-Ribose 1-phosphate <=> D-Ribose 5-phosphate (R01057, EC 5.4.2.2, 5.4.2.7). Catalysed by phosphoglucomutase: PGM1 (109266742); phosphoglucomutase / phosphopentomutase: PGM2 (109246435).
Sedoheptulose => Sedoheptulose 7-phosphate. ATP + Sedoheptulose <=> ADP + Sedoheptulose 7-phosphate (R01844, EC 2.7.1.14). Catalysed by sedoheptulokinase: SHPK (109255106).
2-Deoxy-D-ribose 1-phosphate <=> 2-Deoxy-D-ribose 5-phosphate (R02749, EC 5.4.2.7). Catalysed by phosphoglucomutase / phosphopentomutase: PGM2.
2-Deoxy-D-ribose 5-phosphate <=> D-Glyceraldehyde 3-phosphate. 2-Deoxy-D-ribose 5-phosphate <=> D-Glyceraldehyde 3-phosphate + Acetaldehyde (R01066, EC 4.1.2.4). Catalysed by deoxyribose-phosphate aldolase: DERA (109268666).
Deoxyribose <=> 2-Deoxy-D-ribose 5-phosphate. 2-Deoxy-D-ribose 5-phosphate + ADP <=> Deoxyribose + ATP (R02750, EC 2.7.1.15). Catalysed by ribokinase: RBKS.

This pathway is Pentose phosphate pathway - Panthera pardus (leopard).
KEGG pathway ppad00030
Class: Metabolism > Carbohydrate metabolism

The pentose phosphate pathway is a process of glucose turnover that produces NADPH as reducing equivalents and pentoses as essential parts of nucleotides. There are two different phases in the pathway. One is irreversible oxidative phase in which glucose-6P is converted to ribulose-5P by oxidative decarboxylation, and NADPH is generated. The other is reversible non-oxidative phase in which phosphorylated sugars are interconverted to generate xylulose-5P, ribulose-5P, and ribose-5P. Phosphoribosyl pyrophosphate (PRPP) formed from ribose-5P is an activated compound used in the biosynthesis of histidine and purine/pyrimidine nucleotides. This pathway map also shows the Entner-Doudoroff pathway where 6-P-gluconate is dehydrated and then cleaved into pyruvate and glyceraldehyde-3P.

Modules complete in this genome:
Pentose phosphate pathway (Pentose phosphate cycle) (M00004)
PRPP biosynthesis, ribose-5P => PRPP (M00005)
Pentose phosphate pathway, oxidative phase, glucose-6P => ribulose-5P (M00006)
Pentose phosphate pathway, non-oxidative phase, fructose-6P => ribose-5P (M00007)
